MDP0000309351 targets
Malus domestica, PlantRegMap

Method: promoter scan with the factor's binding motif, no further support

Genes with the motif in their promoter (1073):
MDP0000564069, MDP0000712184, MDP0000936198, MDP0000273795, MDP0000131685, MDP0000232884, MDP0000342273, MDP0000262482, MDP0000157525, MDP0000375076, MDP0000747225, MDP0000175370, MDP0000352053, MDP0000435964, MDP0000331969, MDP0000171492, MDP0000195491, MDP0000830051, MDP0000267606, MDP0000551179, MDP0000692516, MDP0000535805, MDP0000277963, MDP0000282177, MDP0000839235,
MDP0000913703, MDP0000229238, MDP0000308144, MDP0000270747, MDP0000875783, MDP0000145083, MDP0000311788, MDP0000279951, MDP0000170501, MDP0000331069, MDP0000843015, MDP0000774112, MDP0000279516, MDP0000190868, MDP0000297511, MDP0000880181, MDP0000693380, MDP0000544509, MDP0000257662, MDP0000135563, MDP0000298559, MDP0000268577, MDP0000258367, MDP0000245621, MDP0000345019,
MDP0000164522, MDP0000298528, MDP0000664836, MDP0000219655, MDP0000747281, MDP0000420164, MDP0000574158, MDP0000164192, MDP0000200812, MDP0000337362, MDP0000914438, MDP0000305441, MDP0000272502, MDP0000638465, MDP0000482092, MDP0000238300, MDP0000763924, MDP0000183137, MDP0000537798, MDP0000184663, MDP0000236962, MDP0000252816, MDP0000303605, MDP0000915744, MDP0000324058,
MDP0000169910, MDP0000549178, MDP0000905135, MDP0000267261, MDP0000482156, MDP0000232591, MDP0000161397, MDP0000182344, MDP0000768504, MDP0000354047, MDP0000756767, MDP0000158799, MDP0000142786, MDP0000306760, MDP0000557414, MDP0000626096, MDP0000150794, MDP0000310631, MDP0000254363, MDP0000152433, MDP0000230674, MDP0000617016, MDP0000215085, MDP0000197936, MDP0000277666,
MDP0000843310, MDP0000304783, MDP0000172127, MDP0000023883, MDP0000139028, MDP0000238491, MDP0000421533, MDP0000210167, MDP0000334387, MDP0000131486, MDP0000230224, MDP0000364253, MDP0000169501, MDP0000935671, MDP0000245024, MDP0000420192, MDP0000139165, MDP0000165214, MDP0000506991, MDP0000281098, MDP0000499186, MDP0000446928, MDP0000293596, MDP0000197297, MDP0000123061,
MDP0000652524, MDP0000258621, MDP0000270929, MDP0000438009, MDP0000147362, MDP0000704691, MDP0000233448, MDP0000321771, MDP0000286322, MDP0000162310, MDP0000238213, MDP0000245405, MDP0000225047, MDP0000138742, MDP0000179415, MDP0000230529, MDP0000936450, MDP0000174734, MDP0000224397, MDP0000180376, MDP0000156410, MDP0000353911, MDP0000346449, MDP0000238295, MDP0000172149,
MDP0000170174, MDP0000290746, MDP0000897124, MDP0000245605, MDP0000122571, MDP0000145499, MDP0000146786, MDP0000836948, MDP0000256738, MDP0000213296, MDP0000798204, MDP0000655872, MDP0000742981, MDP0000135598, MDP0000922228, MDP0000272783, MDP0000814283, MDP0000269632, MDP0000189694, MDP0000948924, MDP0000144113, MDP0000209236, MDP0000229869, MDP0000939408, MDP0000090281,
MDP0000223614, MDP0000822913, MDP0000267886, MDP0000284794, MDP0000679161, MDP0000262687, MDP0000278332, MDP0000763059, MDP0000923290, MDP0000186452, MDP0000648218, MDP0000540358, MDP0000124927, MDP0000183204, MDP0000525641, MDP0000260453, MDP0000292902, MDP0000137179, MDP0000319851, MDP0000142084, MDP0000176288, MDP0000642802, MDP0000351370, MDP0000253572, MDP0000303722,
MDP0000200391, MDP0000275090, MDP0000201011, MDP0000199255, MDP0000188857, MDP0000932563, MDP0000211971, MDP0000516623, MDP0000903855, MDP0000218292, MDP0000123328, MDP0000138292, MDP0000675070, MDP0000206489, MDP0000315920, MDP0000808582, MDP0000213080, MDP0000783818, MDP0000201937, MDP0000311319, MDP0000248942, MDP0000531275, MDP0000372258, MDP0000331463, MDP0000454482,
MDP0000215472, MDP0000843743, MDP0000558105, MDP0000278157, MDP0000200611, MDP0000233283, MDP0000927714, MDP0000146787, MDP0000203847, MDP0000871080, MDP0000133537, MDP0000494715, MDP0000200646, MDP0000251656, MDP0000920793, MDP0000172133, MDP0000291146, MDP0000139392, MDP0000009803, MDP0000280508, MDP0000205490, MDP0000865313, MDP0000346924, MDP0000284363, MDP0000226826,
MDP0000279644, MDP0000166168, MDP0000359563, MDP0000194793, MDP0000248328, MDP0000857322, MDP0000857662, MDP0000306578, MDP0000312936, MDP0000421759, MDP0000929798, MDP0000738653, MDP0000165836, MDP0000280415, MDP0000156088, MDP0000151618, MDP0000464800, MDP0000582245, MDP0000245723, MDP0000025650, MDP0000253969, MDP0000231567, MDP0000484484, MDP0000312509, MDP0000706506,
MDP0000198402, MDP0000138552, MDP0000264118, MDP0000152184, MDP0000357069, MDP0000166124, MDP0000322590, MDP0000238674, MDP0000287491, MDP0000727570, MDP0000172454, MDP0000164376, MDP0000291439, MDP0000302745, MDP0000683486, MDP0000243475, MDP0000436968, MDP0000249098, MDP0000907178, MDP0000940110, MDP0000687155, MDP0000153450, MDP0000313362, MDP0000883242, MDP0000307853,
MDP0000320388, MDP0000368468, MDP0000777008, MDP0000139971, MDP0000302847, MDP0000453797, MDP0000809291, MDP0000200927, MDP0000281632, MDP0000255898, MDP0000808579, MDP0000190008, MDP0000172341, MDP0000258286, MDP0000874759, MDP0000306332, MDP0000218640, MDP0000247715, MDP0000549668, MDP0000155324, MDP0000780012, MDP0000193777, MDP0000154928, MDP0000181867, MDP0000179516,
MDP0000204597, MDP0000607415, MDP0000547690, MDP0000260672, MDP0000119812, MDP0000267783, MDP0000487255, MDP0000175794, MDP0000173299, MDP0000320845, MDP0000360253, MDP0000237761, MDP0000557785, MDP0000825115, MDP0000136776, MDP0000904445, MDP0000185525, MDP0000648669, MDP0000281591, MDP0000449588, MDP0000298345, MDP0000500690, MDP0000153227, MDP0000896238, MDP0000256300,
MDP0000569996, MDP0000192074, MDP0000905103, MDP0000830958, MDP0000247551, MDP0000559950, MDP0000843569, MDP0000270930, MDP0000134018, MDP0000404594, MDP0000147468, MDP0000755938, MDP0000336750, MDP0000258920, MDP0000212765, MDP0000120172, MDP0000316360, MDP0000177641, MDP0000227692, MDP0000307605, MDP0000189570, MDP0000230225, MDP0000202230, MDP0000299566, MDP0000437276,
MDP0000121975, MDP0000668260, MDP0000319248, MDP0000301056, MDP0000374420, MDP0000282574, MDP0000701129, MDP0000180868, MDP0000125401, MDP0000138898, MDP0000157231, MDP0000528470, MDP0000846874, MDP0000704348, MDP0000692406, MDP0000321637, MDP0000939744, MDP0000907855, MDP0000174771, MDP0000138032, MDP0000310700, MDP0000617637, MDP0000302827, MDP0000235236, MDP0000264409,
MDP0000747046, MDP0000281935, MDP0000251432, MDP0000756994, MDP0000858290, MDP0000243738, MDP0000149322, MDP0000120365, MDP0000124883, MDP0000946260, MDP0000133529, MDP0000194113, MDP0000232384, MDP0000885773, MDP0000465513, MDP0000671766, MDP0000274988, MDP0000214971, MDP0000186509, MDP0000064909, MDP0000187339, MDP0000199228, MDP0000743866, MDP0000154371, MDP0000280317,
MDP0000410003, MDP0000243247, MDP0000257330, MDP0000169813, MDP0000137330, MDP0000095013, MDP0000271045, MDP0000196018, MDP0000282443, MDP0000124884, MDP0000149068, MDP0000132703, MDP0000196514, MDP0000140162, MDP0000240289, MDP0000332753, MDP0000449108, MDP0000285121, MDP0000337954, MDP0000291386, MDP0000163346, MDP0000194473, MDP0000207964, MDP0000152364, MDP0000181779,
MDP0000662428, MDP0000299729, MDP0000152165, MDP0000202670, MDP0000166425, MDP0000834768, MDP0000184792, MDP0000714555, MDP0000221966, MDP0000874065, MDP0000718689, MDP0000449737, MDP0000270932, MDP0000430545, MDP0000227270, MDP0000141863, MDP0000270499, MDP0000910069, MDP0000274400, MDP0000170216, MDP0000256187, MDP0000186640, MDP0000667422, MDP0000290571, MDP0000334394,
MDP0000403796, MDP0000157293, MDP0000421946, MDP0000178329, MDP0000345456, MDP0000358593, MDP0000567775, MDP0000160062, MDP0000273521, MDP0000233724, MDP0000164967, MDP0000489886, MDP0000259073, MDP0000319715, MDP0000133045, MDP0000228367, MDP0000298868, MDP0000290932, MDP0000293674, MDP0000319263, MDP0000230088, MDP0000165503, MDP0000238184, MDP0000864511, MDP0000297900,
MDP0000313504, MDP0000151096, MDP0000231812, MDP0000163783, MDP0000419660, MDP0000250967, MDP0000238927, MDP0000317300, MDP0000167452, MDP0000261440, MDP0000157647, MDP0000608429, MDP0000283784, MDP0000269897, MDP0000644450, MDP0000370361, MDP0000729750, MDP0000192586, MDP0000224810, MDP0000212886, MDP0000345461, MDP0000170508, MDP0000917315, MDP0000167758, MDP0000144150,
MDP0000159492, MDP0000122913, MDP0000540033, MDP0000711760, MDP0000299357, MDP0000193793, MDP0000365495, MDP0000248643, MDP0000250308, MDP0000157946, MDP0000740657, MDP0000246170, MDP0000902050, MDP0000188242, MDP0000772665, MDP0000148472, MDP0000202436, MDP0000144766, MDP0000265345, MDP0000542419, MDP0000271746, MDP0000323095, MDP0000203250, MDP0000315837, MDP0000124187,
MDP0000261805, MDP0000279131, MDP0000319422, MDP0000163465, MDP0000213374, MDP0000265832, MDP0000214252, MDP0000270785, MDP0000319364, MDP0000262661, MDP0000270931, MDP0000601072, MDP0000227943, MDP0000708542, MDP0000412888, MDP0000464809, MDP0000292286, MDP0000258977, MDP0000845752, MDP0000215084, MDP0000171423, MDP0000274633, MDP0000206093, MDP0000178041, MDP0000132078,
MDP0000184706, MDP0000195090, MDP0000343055, MDP0000232154, MDP0000740503, MDP0000270267, MDP0000932789, MDP0000201342, MDP0000142308, MDP0000294559, MDP0000319596, MDP0000364164, MDP0000946670, MDP0000380643, MDP0000285032, MDP0000182000, MDP0000205111, MDP0000303485, MDP0000201006, MDP0000696172, MDP0000703914, MDP0000269358, MDP0000420442, MDP0000834180, MDP0000250071,
MDP0000235031, MDP0000185293, MDP0000208167, MDP0000778268, MDP0000223683, MDP0000563579, MDP0000825373, MDP0000656641, MDP0000266652, MDP0000146690, MDP0000709381, MDP0000233708, MDP0000585053, MDP0000451781, MDP0000567702, MDP0000274156, MDP0000198108, MDP0000320758, MDP0000159212, MDP0000293667, MDP0000298088, MDP0000585677, MDP0000703915, MDP0000335925, MDP0000776092,
MDP0000205346, MDP0000140993, MDP0000663829, MDP0000069348, MDP0000139755, MDP0000159614, MDP0000265555, MDP0000178612, MDP0000179744, MDP0000281925, MDP0000275751, MDP0000257852, MDP0000155579, MDP0000246398, MDP0000656961, MDP0000203172, MDP0000617424, MDP0000316680, MDP0000493602, MDP0000275411, MDP0000301638, MDP0000136922, MDP0000267283, MDP0000165292, MDP0000248951,
MDP0000305808, MDP0000322402, MDP0000137733, MDP0000691718, MDP0000203042, MDP0000757564, MDP0000596986, MDP0000503107, MDP0000164159, MDP0000626142, MDP0000646431, MDP0000188831, MDP0000196009, MDP0000878449, MDP0000479020, MDP0000261726, MDP0000868063, MDP0000304140, MDP0000121700, MDP0000383311, MDP0000497016, MDP0000332845, MDP0000144421, MDP0000285484, MDP0000946413,
MDP0000155003, MDP0000262939, MDP0000213603, MDP0000314422, MDP0000255356, MDP0000238035, MDP0000774728, MDP0000127517, MDP0000253080, MDP0000167175, MDP0000250254, MDP0000193449, MDP0000267421, MDP0000950533, MDP0000301798, MDP0000263824, MDP0000862371, MDP0000238522, MDP0000135806, MDP0000310779, MDP0000333935, MDP0000246795, MDP0000603291, MDP0000284910, MDP0000248690,
MDP0000201956, MDP0000173283, MDP0000846004, MDP0000136652, MDP0000232743, MDP0000221409, MDP0000245102, MDP0000310632, MDP0000360251, MDP0000854166, MDP0000228611, MDP0000226276, MDP0000267874, MDP0000241557, MDP0000037573, MDP0000358831, MDP0000218191, MDP0000212651, MDP0000328320, MDP0000360146, MDP0000236215, MDP0000135427, MDP0000286587, MDP0000212761, MDP0000811246,
MDP0000155809, MDP0000140112, MDP0000305677, MDP0000668551, MDP0000160053, MDP0000768667, MDP0000344312, MDP0000268567, MDP0000297531, MDP0000213421, MDP0000294868, MDP0000159532, MDP0000903511, MDP0000356958, MDP0000319404, MDP0000351017, MDP0000261577, MDP0000310628, MDP0000234385, MDP0000188968, MDP0000222039, MDP0000256194, MDP0000269740, MDP0000145677, MDP0000290004,
MDP0000283399, MDP0000209651, MDP0000384250, MDP0000458350, MDP0000128949, MDP0000203662, MDP0000124204, MDP0000307429, MDP0000266034, MDP0000228366, MDP0000626149, MDP0000274304, MDP0000582469, MDP0000141961, MDP0000345166, MDP0000288065, MDP0000278254, MDP0000240094, MDP0000541588, MDP0000319447, MDP0000295543, MDP0000139386, MDP0000852706, MDP0000251748, MDP0000527493,
MDP0000800323, MDP0000196837, MDP0000192997, MDP0000267634, MDP0000247901, MDP0000699607, MDP0000164158, MDP0000133245, MDP0000312690, MDP0000232725, MDP0000455180, MDP0000882199, MDP0000664096, MDP0000232628, MDP0000734750, MDP0000320993, MDP0000520421, MDP0000255705, MDP0000191360, MDP0000648495, MDP0000647505, MDP0000236618, MDP0000220176, MDP0000765473, MDP0000423329,
MDP0000195352, MDP0000467030, MDP0000211169, MDP0000315388, MDP0000434028, MDP0000170867, MDP0000305878, MDP0000736852, MDP0000286130, MDP0000232929, MDP0000134734, MDP0000666725, MDP0000924696, MDP0000275533, MDP0000680670, MDP0000149254, MDP0000383893, MDP0000276805, MDP0000768254, MDP0000200419, MDP0000873928, MDP0000300201, MDP0000177322, MDP0000306827, MDP0000267719,
MDP0000359259, MDP0000281846, MDP0000317667, MDP0000313559, MDP0000339505, MDP0000712623, MDP0000320017, MDP0000281749, MDP0000140394, MDP0000135993, MDP0000175443, MDP0000177256, MDP0000949534, MDP0000862310, MDP0000133636, MDP0000906336, MDP0000252047, MDP0000699296, MDP0000171707, MDP0000252347, MDP0000577831, MDP0000238718, MDP0000249260, MDP0000308027, MDP0000185176,
MDP0000140016, MDP0000197096, MDP0000314578, MDP0000223885, MDP0000358962, MDP0000264715, MDP0000647619, MDP0000204822, MDP0000353998, MDP0000248005, MDP0000314474, MDP0000225231, MDP0000186026, MDP0000699611, MDP0000248203, MDP0000210768, MDP0000882983, MDP0000278323, MDP0000136459, MDP0000179751, MDP0000908969, MDP0000324057, MDP0000220454, MDP0000269031, MDP0000600145,
MDP0000124150, MDP0000128632, MDP0000389097, MDP0000212562, MDP0000441088, MDP0000128252, MDP0000292349, MDP0000143873, MDP0000259453, MDP0000358014, MDP0000716794, MDP0000163335, MDP0000925426, MDP0000281270, MDP0000675528, MDP0000163979, MDP0000277815, MDP0000131104, MDP0000229072, MDP0000286915, MDP0000768445, MDP0000892795, MDP0000305623, MDP0000177828, MDP0000287796,
MDP0000262021, MDP0000241955, MDP0000350599, MDP0000336749, MDP0000229285, MDP0000129927, MDP0000231819, MDP0000706741, MDP0000141758, MDP0000168430, MDP0000168407, MDP0000165706, MDP0000863147, MDP0000157312, MDP0000608720, MDP0000277131, MDP0000573939, MDP0000281965, MDP0000675300, MDP0000188899, MDP0000488206, MDP0000207652, MDP0000001024, MDP0000215351, MDP0000349386,
MDP0000427722, MDP0000684382, MDP0000250804, MDP0000435722, MDP0000845685, MDP0000627768, MDP0000308979, MDP0000192603, MDP0000286722, MDP0000277290, MDP0000922476, MDP0000280819, MDP0000307566, MDP0000215831, MDP0000188297, MDP0000138626, MDP0000137501, MDP0000248300, MDP0000186092, MDP0000312415, MDP0000282616, MDP0000652278, MDP0000311798, MDP0000258868, MDP0000519713,
MDP0000125171, MDP0000179804, MDP0000302183, MDP0000139530, MDP0000338770, MDP0000710349, MDP0000280339, MDP0000419552, MDP0000124454, MDP0000162939, MDP0000320563, MDP0000422036, MDP0000196408, MDP0000573835, MDP0000309530, MDP0000525211, MDP0000301925, MDP0000766240, MDP0000182943, MDP0000270855, MDP0000123555, MDP0000285282, MDP0000147858, MDP0000337442, MDP0000639836,
MDP0000211202, MDP0000319310, MDP0000125906, MDP0000175532, MDP0000240913, MDP0000179649, MDP0000307907, MDP0000290315, MDP0000264179, MDP0000149162, MDP0000349570, MDP0000202333, MDP0000138872, MDP0000233467, MDP0000821241, MDP0000483662, MDP0000178684, MDP0000520097, MDP0000541640, MDP0000127117, MDP0000470429, MDP0000355239, MDP0000160248, MDP0000285839, MDP0000311782,
MDP0000218595, MDP0000306381, MDP0000758050, MDP0000606257, MDP0000315071, MDP0000265366, MDP0000218066, MDP0000559191, MDP0000141381, MDP0000322034, MDP0000188054, MDP0000191906, MDP0000292285, MDP0000294774, MDP0000601071, MDP0000282414, MDP0000220468, MDP0000157175, MDP0000840868, MDP0000357955, MDP0000549056, MDP0000425909, MDP0000235301, MDP0000357005, MDP0000319405,
MDP0000687154, MDP0000326031, MDP0000666968, MDP0000136671, MDP0000133675, MDP0000639570, MDP0000759534, MDP0000249846, MDP0000312896, MDP0000176491, MDP0000303241, MDP0000206198, MDP0000773526, MDP0000693765, MDP0000177144, MDP0000254545, MDP0000186636, MDP0000615684, MDP0000177871, MDP0000755653, MDP0000811021, MDP0000506712, MDP0000226096, MDP0000283556, MDP0000247681,
MDP0000931842, MDP0000190479, MDP0000364776, MDP0000283613, MDP0000210114, MDP0000225556, MDP0000675952, MDP0000281777, MDP0000433188, MDP0000704594, MDP0000264134, MDP0000150144, MDP0000187628, MDP0000230718, MDP0000288917, MDP0000300363, MDP0000760802, MDP0000358857, MDP0000189425, MDP0000269158, MDP0000255901, MDP0000449758, MDP0000292968
